Glycolysis in Flavobacterium cutihirudinis

Class: Carbohydrate degradation. Proteins placed by automatic annotation (unreviewed entries).

Sub-pathway: D-glyceraldehyde 3-phosphate and glycerone phosphate from D-glucose
Step 2 of 4: glucose-6-phosphate isomerase (EC 5.3.1.9). Genes: pgi (BD847_1421, A0A3D9FVG0)
  alpha-D-glucose 6-phosphate = beta-D-fructose 6-phosphate [RHEA:11816]
Step 3 of 4: 6-phosphofructokinase (EC 2.7.1.11). Genes: pfkA (BD847_2452, A0A3D9FTX4)
  beta-D-fructose 6-phosphate + ATP = beta-D-fructose 1,6-bisphosphate + ADP + H(+) [RHEA:16109]
Step 4 of 4: fructose-bisphosphate aldolase (EC 4.1.2.13). Genes: fda (BD847_1601, A0A3D9FVS0), BD847_2099 (A0A3D9FX34)
  beta-D-fructose 1,6-bisphosphate = D-glyceraldehyde 3-phosphate + dihydroxyacetone phosphate [RHEA:14729]

Sub-pathway: D-glyceraldehyde 3-phosphate from glycerone phosphate
Step 1 of 1: triose-phosphate isomerase (EC 5.3.1.1). Genes: tpiA (BD847_0596, A0A3D9G0G0)
  D-glyceraldehyde 3-phosphate = dihydroxyacetone phosphate [RHEA:18585]

Sub-pathway: pyruvate from D-glyceraldehyde 3-phosphate
Step 2 of 5: phosphoglycerate kinase (EC 2.7.2.3). Genes: pgk (BD847_1621, A0A3D9FVT8)
  (2R)-3-phosphoglycerate + ATP = (2R)-3-phospho-glyceroyl phosphate + ADP [RHEA:14801]
Step 3 of 5: phosphoglycerate mutase (2,3-diphosphoglycerate-dependent) (EC 5.4.2.11); phosphoglycerate mutase (2,3-diphosphoglycerate-independent) (EC 5.4.2.12). Genes: gpmI (BD847_3511, A0A3D9FNN4)
  (2R)-2-phosphoglycerate = (2R)-3-phosphoglycerate [RHEA:15901]
Step 4 of 5: phosphopyruvate hydratase (EC 4.2.1.11). Genes: eno (BD847_3918, A0A3D9FMC2)
  (2R)-2-phosphoglycerate = phosphoenolpyruvate + H2O [RHEA:10164]
Step 5 of 5: pyruvate kinase (EC 2.7.1.40). Genes: BD847_1805 (A0A3D9FY60)
  pyruvate + ATP = phosphoenolpyruvate + ADP + H(+) [RHEA:18157]
